Xylene degradation - Sphingomonas hengshuiensis
KEGG pathway sphi00622
Organism: Sphingomonas hengshuiensis (Prokaryotes > Bacteria > Alphaproteobacteria > Sphingomonas)
Derived from the reference map by orthology, which does not show that the pathway is active here.
Class: Metabolism > Xenobiotics biodegradation and metabolism

Reactions
  4-Methylbenzyl alcohol => p-Tolualdehyde. 4-Methylbenzyl alcohol + NAD+ <=> p-Tolualdehyde + NADH + H+ (R05282, EC 1.1.1.90). Catalysed by aryl-alcohol dehydrogenase: TS85_05665.
  2-Methylbenzyl alcohol => 2-Methylbenzaldehyde. 2-Methylbenzyl alcohol + NAD+ <=> 2-Methylbenzaldehyde + NADH + H+ (R05348, EC 1.1.1.90). Catalysed by aryl-alcohol dehydrogenase: TS85_05665.
  3-Methylbenzyl alcohol => 3-Methylbenzaldehyde. 3-Methylbenzyl alcohol + NAD+ <=> 3-Methylbenzaldehyde + NADH + H+ (R05347, EC 1.1.1.90). Catalysed by aryl-alcohol dehydrogenase: TS85_05665.
  2-Hydroxy-2,4-pentadienoate => 4-Hydroxy-2-oxopentanoate. 2-Hydroxy-2,4-pentadienoate + H2O <=> 4-Hydroxy-2-oxopentanoate (R02601, EC 4.2.1.80). Catalysed by 2-keto-4-pentenoate hydratase: TS85_17615.
  Toluate => cis-1,2-Dihydroxy-4-methylcyclohexa-3,5-diene-1-carboxylate. Toluate + Oxygen + NADH + H+ <=> cis-1,2-Dihydroxy-4-methylcyclohexa-3,5-diene-1-carboxylate + NAD+ (R05290, EC 1.14.12.-). Catalysed by benzoate/toluate 1,2-dioxygenase subunit alpha: TS85_21695; benzoate/toluate 1,2-dioxygenase subunit beta: TS85_21690.
  o-Toluate => 1,2-Dihydroxy-6-methylcyclohexa-3,5-dienecarboxylate. o-Toluate + Oxygen + NADH + H+ <=> 1,2-Dihydroxy-6-methylcyclohexa-3,5-dienecarboxylate + NAD+ (R05428, EC 1.14.12.-). Catalysed by benzoate/toluate 1,2-dioxygenase subunit alpha: TS85_21695; benzoate/toluate 1,2-dioxygenase subunit beta: TS85_21690.
  m-Methylbenzoate => 1,6-Dihydroxy-5-methylcyclohexa-2,4-dienecarboxylate. m-Methylbenzoate + NADH + Oxygen + H+ <=> 1,6-Dihydroxy-5-methylcyclohexa-2,4-dienecarboxylate + NAD+ (R05665, EC 1.14.12.-). Catalysed by benzoate/toluate 1,2-dioxygenase subunit alpha: TS85_21695; benzoate/toluate 1,2-dioxygenase subunit beta: TS85_21690.
  Toluate => cis-1,2-Dihydroxy-4-methylcyclohexa-3,5-diene-1-carboxylate. Toluate + Oxygen + NADPH + H+ <=> cis-1,2-Dihydroxy-4-methylcyclohexa-3,5-diene-1-carboxylate + NADP+ (R05291, EC 1.14.12.-). Catalysed by benzoate/toluate 1,2-dioxygenase subunit alpha: TS85_21695; benzoate/toluate 1,2-dioxygenase subunit beta: TS85_21690.
